Isopentenyl diphosphate biosynthesis via DXP pathway in Corynebacterium aquilae DSM 44791

Class: Isoprenoid biosynthesis. Proteins placed by automatic annotation (unreviewed entries).

Sub-pathway: isopentenyl diphosphate from 1-deoxy-D-xylulose 5-phosphate
Step 1 of 6: 1-deoxy-D-xylulose-5-phosphate reductoisomerase (EC 1.1.1.267). Genes: dxr (CAQU_07815, A0A1L7CGW4)
  2-C-methyl-D-erythritol 4-phosphate + NADP(+) = 1-deoxy-D-xylulose 5-phosphate + NADPH + H(+) [RHEA:13717]
Step 2 of 6: 2-C-methyl-D-erythritol 4-phosphate cytidylyltransferase (EC 2.7.7.60). Genes: ispD (CAQU_10900, A0A1L7CI35)
  2-C-methyl-D-erythritol 4-phosphate + CTP + H(+) = 4-CDP-2-C-methyl-D-erythritol + diphosphate [RHEA:13429]
Step 4 of 6: 2-C-methyl-D-erythritol 2,4-cyclodiphosphate synthase (EC 4.6.1.12). Genes: ispF (CAQU_10895, A0A1L7CHZ8)
  4-CDP-2-C-methyl-D-erythritol 2-phosphate = 2-C-methyl-D-erythritol 2,4-cyclic diphosphate + CMP [RHEA:23864]
Step 5 of 6: (E)-4-hydroxy-3-methylbut-2-enyl-diphosphate synthase (flavodoxin) (EC 1.17.7.3). Genes: ispG (CAQU_07805, A0A1L7CGJ9)
  (2E)-4-hydroxy-3-methylbut-2-enyl diphosphate + oxidized [flavodoxin] + H2O + 2 H(+) = 2-C-methyl-D-erythritol 2,4-cyclic diphosphate + reduced [flavodoxin] [RHEA:43604]
Step 6 of 6: 4-hydroxy-3-methylbut-2-enyl diphosphate reductase (EC 1.17.7.4). Genes: ispH (CAQU_04545, A0A1L7CF45)
  isopentenyl diphosphate + 2 oxidized [2Fe-2S]-[ferredoxin] + H2O = (2E)-4-hydroxy-3-methylbut-2-enyl diphosphate + 2 reduced [2Fe-2S]-[ferredoxin] + 2 H(+) [RHEA:24488]
  dimethylallyl diphosphate + 2 oxidized [2Fe-2S]-[ferredoxin] + H2O = (2E)-4-hydroxy-3-methylbut-2-enyl diphosphate + 2 reduced [2Fe-2S]-[ferredoxin] + 2 H(+) [RHEA:24825]
